Organism: Triticum turgidum
Source: MapMan bin assignment (PLAZA 5.0)

Protein factor (5):
TRITD4Av1G211970, TRITD5Bv1G248140, TRITD4Av1G212020, TRITD5Bv1G248190, TRITD5Bv1G000730

Protein (3):
TRITD6Av1G053530, TRITD1Av1G122000, TRITD6Bv1G065370

U2AF auxiliary factor heterodimer (12):
TRITD1Av1G210990 TRITD1Bv1G213330 TRITD3Av1G165780 TRITD3Bv1G141970 TRITD4Av1G120940 TRITD4Av1G135300 TRITD4Bv1G064530 TRITD4Bv1G071120 TRITD5Av1G160370 TRITD5Av1G195870 TRITD5Bv1G152210 TRITD5Bv1G189220

Protein factor (2):
TRITD4Av1G056000, TRITD4Bv1G118060

Factor 3A complex (8):
TRITD3Av1G176990, TRITD3Av1G274930, TRITD3Bv1G091180, TRITD3Bv1G158090, TRITD3Bv1G269990, TRITD4Av1G039700, TRITD4Bv1G131050, TRITD7Av1G172920

Factor 3B complex (11):
TRITD1Av1G088420, TRITD1Bv1G090250, TRITD5Av1G228830, TRITD5Bv1G006390, TRITD5Bv1G227770, TRITD6Av1G031950, TRITD6Av1G036460, TRITD6Av1G224200, TRITD6Bv1G045020, TRITD6Bv1G049490, TRITD6Bv1G224560

Factor (1):
TRITD7Av1G205190

Factor (2):
TRITD7Av1G169710, TRITD7Bv1G127590

Factor (2):
TRITD4Bv1G131960, TRITD4Av1G038690

Factor (2):
TRITD3Av1G025200, TRITD3Bv1G028830

Factor (2):
TRITD2Av1G168640, TRITD2Bv1G140370

MapMan bin: RNA processing > pre-mRNA splicing > U2-type-intron-specific major spliceosome > U2 small nuclear ribonucleoprotein particle (snRNP)
Identifier: 16.2.1.2
Parent bin: RNA processing > pre-mRNA splicing > U2-type-intron-specific major spliceosome
Child terms with annotated genes: RNA processing > pre-mRNA splicing > U2-type-intron-specific major spliceosome > U2 small nuclear ribonucleoprotein particle (snRNP) > protein factor (U2A) (5); RNA processing > pre-mRNA splicing > U2-type-intron-specific major spliceosome > U2 small nuclear ribonucleoprotein particle (snRNP) > snRNP-associated protein (SR140) (3); RNA processing > pre-mRNA splicing > U2-type-intron-specific major spliceosome > U2 small nuclear ribonucleoprotein particle (snRNP) > U2AF pre-RNA splicing auxiliary factor heterodimer (12); RNA processing > pre-mRNA splicing > U2-type-intron-specific major spliceosome > U2 small nuclear ribonucleoprotein particle (snRNP) > protein factor (U2B) (2); RNA processing > pre-mRNA splicing > U2-type-intron-specific major spliceosome > U2 small nuclear ribonucleoprotein particle (snRNP) > splicing factor 3A complex (8); RNA processing > pre-mRNA splicing > U2-type-intron-specific major spliceosome > U2 small nuclear ribonucleoprotein particle (snRNP) > splicing factor 3B complex (11); RNA processing > pre-mRNA splicing > U2-type-intron-specific major spliceosome > U2 small nuclear ribonucleoprotein particle (snRNP) > pre-mRNA splicing factor (PHF5) (1); RNA processing > pre-mRNA splicing > U2-type-intron-specific major spliceosome > U2 small nuclear ribonucleoprotein particle (snRNP) > pre-mRNA splicing factor (SPF30) (2); RNA processing > pre-mRNA splicing > U2-type-intron-specific major spliceosome > U2 small nuclear ribonucleoprotein particle (snRNP) > pre-mRNA splicing factor (SPF31) (2); RNA processing > pre-mRNA splicing > U2-type-intron-specific major spliceosome > U2 small nuclear ribonucleoprotein particle (snRNP) > pre-mRNA splicing factor (SFPS/DRT111) (2); RNA processing > pre-mRNA splicing > U2-type-intron-specific major spliceosome > U2 small nuclear ribonucleoprotein particle (snRNP) > pre-mRNA splicing factor (SF1) (2)
